# Glycolysis / Gluconeogenesis - Francisella noatunensis subsp. noatunensis
KEGG pathway fnn00010
Organism: Francisella noatunensis subsp. noatunensis (Prokaryotes > Bacteria > other Gammaproteobacteria > Francisella)
Genes are placed on KEGG's reference pathway by orthology. The organism may not use every step.
Class: Metabolism > Carbohydrate metabolism

Glycolysis is the process of converting glucose into pyruvate and generating small amounts of ATP (energy) and NADH (reducing power). It is a central pathway that produces important precursor metabolites: six-carbon compounds of glucose-6P and fructose-6P and three-carbon compounds of glycerone-P, glyceraldehyde-3P, glycerate-3P, phosphoenolpyruvate, and pyruvate. Acetyl-CoA, another important precursor metabolite, is produced by oxidative decarboxylation of pyruvate. When the enzyme genes of this pathway are examined in completely sequenced genomes, the reaction steps of three-carbon compounds from glycerone-P to pyruvate form a conserved core module, which is found in almost all organisms and which sometimes contains operon structures in bacterial genomes. Gluconeogenesis is a synthesis pathway of glucose from noncarbohydrate precursors. It is essentially a reversal of glycolysis with minor variations of alternative paths.

## Gluconeogenesis, oxaloacetate => fructose-6P (module M00003, complete in this genome)
1) Oxaloacetate => Phosphoenolpyruvate. ATP + Oxaloacetate <=> ADP + Phosphoenolpyruvate + CO2 (R00341, EC 4.1.1.49). Catalysed by phosphoenolpyruvate carboxykinase (ATP): FSC774_07075.
2) Phosphoenolpyruvate <=> 2-Phospho-D-glycerate. 2-Phospho-D-glycerate <=> Phosphoenolpyruvate + H2O (R00658, EC 4.2.1.11). Catalysed by enolase 1/2/3: eno (FSC774_02970).
3) 2-Phospho-D-glycerate <=> 3-Phospho-D-glycerate (R01518, EC 5.4.2.12). Catalysed by 2,3-bisphosphoglycerate-independent phosphoglycerate mutase: FSC774_05425.
4) 3-Phospho-D-glycerate <=> 3-Phospho-D-glyceroyl phosphate. ATP + 3-Phospho-D-glycerate <=> ADP + 3-Phospho-D-glyceroyl phosphate (R01512, EC 2.7.2.3). Catalysed by phosphoglycerate kinase: FSC774_07145.
5) 3-Phospho-D-glyceroyl phosphate <=> D-Glyceraldehyde 3-phosphate. D-Glyceraldehyde 3-phosphate + Orthophosphate + NAD+ <=> 3-Phospho-D-glyceroyl phosphate + NADH + H+ (R01061, EC 1.2.1.12). Catalysed by glyceraldehyde 3-phosphate dehydrogenase (phosphorylating): gap (FSC774_07150).
6) D-Glyceraldehyde 3-phosphate <=> Glycerone phosphate (R01015, EC 5.3.1.1). Catalysed by triosephosphate isomerase (TIM): FSC774_00615.
7) Glycerone phosphate + D-Glyceraldehyde 3-phosphate <=> D-Fructose 1,6-bisphosphate. D-Fructose 1,6-bisphosphate <=> Glycerone phosphate + D-Glyceraldehyde 3-phosphate (R01068, EC 4.1.2.13). Catalysed by fructose-bisphosphate aldolase, class II: FSC774_07135.
8) D-Fructose 1,6-bisphosphate => D-Fructose 6-phosphate. D-Fructose 1,6-bisphosphate + H2O <=> D-Fructose 6-phosphate + Orthophosphate (R00762, EC 3.1.3.11). Catalysed by fructose-1,6-bisphosphatase II: glpX (FSC774_01075).

## Pyruvate oxidation, pyruvate => acetyl-CoA (module M00307, complete in this genome)
1) Pyruvate + Thiamin diphosphate => 2-(alpha-Hydroxyethyl)thiamine diphosphate. Pyruvate + Thiamin diphosphate <=> 2-(alpha-Hydroxyethyl)thiamine diphosphate + CO2 (R00014, EC 1.2.4.1). Catalysed by pyruvate dehydrogenase E1 component: aceE (FSC774_03260).
2) 2-(alpha-Hydroxyethyl)thiamine diphosphate + Enzyme N6-(lipoyl)lysine <=> [Dihydrolipoyllysine-residue acetyltransferase] S-acetyldihydrolipoyllysine + Thiamin diphosphate (R03270, EC 1.2.4.1). Catalysed by pyruvate dehydrogenase E1 component: aceE.
3) [Dihydrolipoyllysine-residue acetyltransferase] S-acetyldihydrolipoyllysine <=> Acetyl-CoA + Enzyme N6-(dihydrolipoyl)lysine. Acetyl-CoA + Enzyme N6-(dihydrolipoyl)lysine <=> CoA + [Dihydrolipoyllysine-residue acetyltransferase] S-acetyldihydrolipoyllysine (R02569, EC 2.3.1.12). Catalysed by pyruvate dehydrogenase E2 component (dihydrolipoyllysine-residue acetyltransferase): aceF (FSC774_03265).
- Alternative to steps 1-3: Pyruvate => Acetyl-CoA. Pyruvate + CoA + NAD+ <=> Acetyl-CoA + CO2 + NADH + H+ (R00209, EC 1.2.1.104). Catalysed by pyruvate dehydrogenase E1 component: aceE; dihydrolipoyl dehydrogenase: lpdA (FSC774_03270); pyruvate dehydrogenase E2 component (dihydrolipoyllysine-residue acetyltransferase): aceF.
4) Enzyme N6-(dihydrolipoyl)lysine <=> Enzyme N6-(lipoyl)lysine. Enzyme N6-(dihydrolipoyl)lysine + NAD+ <=> Enzyme N6-(lipoyl)lysine + NADH + H+ (R07618, EC 1.8.1.4). Catalysed by dihydrolipoyl dehydrogenase: lpdA.

## Glycolysis (Embden-Meyerhof pathway), glucose => pyruvate (module M00001, partly present)
1) alpha-D-Glucose => alpha-D-Glucose 6-phosphate. ATP + alpha-D-Glucose <=> ADP + alpha-D-Glucose 6-phosphate (R01786, EC 2.7.1.2). Catalysed by glucokinase: glk (FSC774_06890); glucokinase: FSC774_02575, FSC774_02950.
2) alpha-D-Glucose 6-phosphate <=> D-Fructose 6-phosphate (R13199, EC 5.3.1.9). Catalysed by glucose-6-phosphate isomerase: pgi (FSC774_05345).
3) D-Fructose 6-phosphate => D-Fructose 1,6-bisphosphate. Reaction R00756 or R05805. No gene is listed for this step.
4) D-Fructose 1,6-bisphosphate <=> Glycerone phosphate + D-Glyceraldehyde 3-phosphate. Reaction R01068 (FSC774_07135), as in step 7 of module M00003.
5) Glycerone phosphate <=> D-Glyceraldehyde 3-phosphate. Reaction R01015 (FSC774_00615), as in step 6 of module M00003.
6) D-Glyceraldehyde 3-phosphate <=> 3-Phospho-D-glyceroyl phosphate. Reaction R01061 (gap), as in step 5 of module M00003.
7) 3-Phospho-D-glyceroyl phosphate <=> 3-Phospho-D-glycerate. Reaction R01512 (FSC774_07145), as in step 4 of module M00003.
8) 3-Phospho-D-glycerate <=> 2-Phospho-D-glycerate. Reaction R01518 (FSC774_05425), as in step 3 of module M00003.
9) 2-Phospho-D-glycerate <=> Phosphoenolpyruvate. Reaction R00658 (eno), as in step 2 of module M00003.
10) Phosphoenolpyruvate => Pyruvate. ATP + Pyruvate <=> ADP + Phosphoenolpyruvate (R00200, EC 2.7.1.40). Catalysed by pyruvate kinase: pyk (FSC774_07140).

## Further reactions
- alpha-D-Glucose <=> beta-D-Glucose (R01602, EC 5.1.3.3). Catalysed by aldose 1-epimerase: FSC774_07295.
- beta-D-Glucose => beta-D-Glucose 6-phosphate. ATP + beta-D-Glucose <=> ADP + beta-D-Glucose 6-phosphate (R01600, EC 2.7.1.2). Catalysed by glucokinase: glk; glucokinase: FSC774_02575, FSC774_02950.
- alpha-D-Glucose 6-phosphate <=> beta-D-Glucose 6-phosphate (R02739, EC 5.3.1.9). Catalysed by glucose-6-phosphate isomerase: pgi.
- alpha-D-Glucose 6-phosphate <=> beta-D-Fructose 6-phosphate (R02740, EC 5.3.1.9). Catalysed by glucose-6-phosphate isomerase: pgi.
- Pyruvate <=> Phosphoenolpyruvate. ATP + Pyruvate + Orthophosphate <=> AMP + Phosphoenolpyruvate + Diphosphate (R00206, EC 2.7.9.1). Catalysed by pyruvate, orthophosphate dikinase: FSC774_09355.
- Acetate => Acetyl-CoA. ATP + Acetate + CoA <=> AMP + Diphosphate + Acetyl-CoA (R00235, EC 6.2.1.1). Catalysed by acetyl-CoA synthetase: acs (FSC774_05110).
- Ethanol <=> Acetaldehyde. Ethanol + NAD+ <=> Acetaldehyde + NADH + H+ (R00754, EC 1.1.1.1). Catalysed by S-(hydroxymethyl)glutathione dehydrogenase / alcohol dehydrogenase: FSC774_01510.
- D-Glucose 1-phosphate <=> alpha-D-Glucose 6-phosphate (R00959, EC 5.4.2.2). Catalysed by phosphoglucomutase: FSC774_00885.

## Compounds on the reference map, across all species
Pyruvate; Acetyl-CoA; D-Glucose; Acetate; Oxaloacetate; Thiamin diphosphate; Phosphoenolpyruvate; Acetaldehyde; D-Fructose 6-phosphate; D-Glucose 1-phosphate; Glycerone phosphate; D-Glyceraldehyde 3-phosphate; (S)-Lactate; 3-Phospho-D-glycerate; beta-D-Glucose; 3-Phospho-D-glyceroyl phosphate; alpha-D-Glucose; D-Fructose 1,6-bisphosphate; Ethanol; 2-Phospho-D-glycerate; alpha-D-Glucose 6-phosphate; 2,3-Bisphospho-D-glycerate; beta-D-Glucose 6-phosphate; Salicin; 2-(alpha-Hydroxyethyl)thiamine diphosphate; Arbutin; Arbutin 6-phosphate; Salicin 6-phosphate; Enzyme N6-(lipoyl)lysine; Enzyme N6-(dihydrolipoyl)lysine; [Dihydrolipoyllysine-residue acetyltransferase] S-acetyldihydrolipoyllysine

## Modules complete in this genome
- Glycolysis, core module involving three-carbon compounds (M00002)
- Gluconeogenesis, oxaloacetate => fructose-6P (M00003)
- Pyruvate oxidation, pyruvate => acetyl-CoA (M00307)

## Related pathways
- Citrate cycle (TCA cycle); Pentose phosphate pathway; Starch and sucrose metabolism; Pyruvate metabolism; Propanoate metabolism; Carbon fixation by Calvin cycle
